A KEGG organism pathway
Organism: Panthera tigris altaica (Amur tiger) (Eukaryotes > Animals > Mammals > Carnivora)
Derived from the reference map by orthology, which does not show that the pathway is active here.

Interactions and regulation (reference wiring, genes placed by orthology):
* CLTA group (CLTA, CLTB, CLTC, CLTCL1) binds AP2A2 group (AP2A2, AP2A1, AP2B1, AP2M1, AP2S1).
* RAB3A binds RIMS1.
* STXBP1 binds STX1A group (STX1A, STX3, STX2, STX1B).
* STX1A group binds SNAP25.
* VAMP2 binds STX1A group.
* Calcium cation binds SYT1.
* STX1A group binds VAMP2.

Genes:
* DNM1 (102954615): dynamin 1 [K01528; EC 3.6.5.5]
* DNM3 (102959946): dynamin 3 [K01528; EC 3.6.5.5]
* ATP6V1H (102954398): V-type H+-transporting ATPase subunit H [K02144]
* ATP6V1A (102953506): ATPase H+ transporting V1 subunit A [K02145; EC 7.1.2.2]
* ATP6V0D1 (102963306): V-type H+-transporting ATPase subunit d [K02146]
* ATP6V0D2 (102969069): V-type H+-transporting ATPase subunit d [K02146]
* ATP6V1B1 (102952642): V-type H+-transporting ATPase subunit B [K02147]
* ATP6V1B2 (102968426): V-type H+-transporting ATPase subunit B [K02147]
* ATP6V1C2 (102952239): V-type H+-transporting ATPase subunit C [K02148]
* ATP6V1C1 (102953353): V-type H+-transporting ATPase subunit C [K02148]
* ATP6V1D (102962304): V-type H+-transporting ATPase subunit D [K02149]
* ATP6V1E1 (102953832): V-type H+-transporting ATPase subunit E [K02150]
* ATP6V1E2 (102957768): V-type H+-transporting ATPase subunit E [K02150]
* ATP6V1F (102958331): V-type H+-transporting ATPase subunit F [K02151]
* ATP6V1G3 (102954631): V-type H+-transporting ATPase subunit G [K02152]
* ATP6V1G1 (102956051): V-type H+-transporting ATPase subunit G [K02152]
* ATP6V1G2 (102959480): V-type H+-transporting ATPase subunit G [K02152]
* ATP6V0E1 (102948828): V-type H+-transporting ATPase subunit e [K02153]
* ATP6V0E2 (102959799): V-type H+-transporting ATPase subunit e [K02153]
* ATP6V0A4 (102948629): V-type H+-transporting ATPase subunit a [K02154]
* ATP6V0A1 (102948736): V-type H+-transporting ATPase subunit a [K02154]
* ATP6V0A2 (102958914): V-type H+-transporting ATPase subunit a [K02154]
* 102951254: V-type H+-transporting ATPase 16kDa proteolipid subunit [K02155]
* ATP6V0C (102959851): V-type H+-transporting ATPase 16kDa proteolipid subunit [K02155]
* 102949312: V-type H+-transporting ATPase 21kDa proteolipid subunit [K03661]
* ATP6V0B (102965568): V-type H+-transporting ATPase 21kDa proteolipid subunit [K03661]
* CACNA1A (102962991): calcium voltage-gated channel subunit alpha1 A [K04344]
* STX1A (102967923): syntaxin 1A [K04560]
* CLTA (102956147): clathrin light chain A [K04644]
* CLTB (102962541): clathrin light chain B [K04645]
* CLTC (102958837): clathrin heavy chain [K04646]
* CLTCL1 (102966480): clathrin heavy chain like 1 [K04646]
* CACNA1B (102954775): calcium voltage-gated channel subunit alpha1 B [K04849]
* SLC6A1 (102961904): solute carrier family 6 (neurotransmitter transporter, GABA) member 1 [K05034]
* SLC6A2 (102957236): solute carrier family 6 (neurotransmitter transporter, noradrenalin) member 2 [K05035]
* SLC6A3 (102971363): solute carrier family 6 (neurotransmitter transporter, dopamine) member 3 [K05036]
* SLC6A4 (102964197): solute carrier family 6 (neurotransmitter transporter, serotonin) member 4 [K05037]
* SLC6A5 (102962422): solute carrier family 6 (neurotransmitter transporter, glycine) member 5/9 [K05038]
* SLC6A9 (102964683): solute carrier family 6 (neurotransmitter transporter, glycine) member 5/9 [K05038]
* SLC6A7 (102966197): solute carrier family 6 (neurotransmitter transporter, L-proline) member 7 [K05040]
* SLC6A11 (102955280): solute carrier family 6 (neurotransmitter transporter, GABA) member 11 [K05044]
* SLC6A12 (102963794): solute carrier family 6 (neurotransmitter transporter, betaine/GABA) member 12 [K05045]
* SLC6A13 (102962766): solute carrier family 6 (neurotransmitter transporter, GABA) member 13 [K05046]
* SLC1A1 (102957258): solute carrier family 1 (neuronal/epithelial high affinity glutamate transporter), member 1 [K05612]
* SLC1A2 (102958457): solute carrier family 1 (glial high affinity glutamate transporter), member 2 [K05613]
* SLC1A3 (102962493): solute carrier family 1 (glial high affinity glutamate transporter), member 3 [K05614]
* SLC1A6 (102952832): solute carrier family 1 (high affinity glutamate/aspartate transporter), member 6 [K05617]
* SLC1A7 (102951045): solute carrier family 1 (glutamate transporter), member 7 [K05618]
* NSF (102966575): N-ethylmaleimide sensitive factor, vesicle fusing ATPase [K06027; EC 3.6.4.6]
* RAB3A (102968290): RAB3A, member RAS oncogene family [K07882]
* SLC18A2 (102970532): MFS transporter, DHA1 family, solute carrier family 18 (vesicular amine transporter), member A1/2 [K08155]
* SLC18A1 (102970567): MFS transporter, DHA1 family, solute carrier family 18 (vesicular amine transporter), member A1/2 [K08155]
* STX3 (102950119): syntaxin 3 [K08486]
* STX2 (102951979): syntaxin 2 [K08486]
* STX1B (102969306): syntaxin 1B [K08486]
* AP2A2 (102955855): adaptor related protein complex 2 alpha 2 subunit [K11824]
* AP2A1 (102969514): adaptor related protein complex 2 alpha 1 subunit [K11824]
* AP2B1 (102961642): adaptor related protein complex 2 beta 1 subunit [K11825]
* AP2M1 (102972282): adaptor related protein complex 2 mu 1 subunit [K11826]
* AP2S1 (102954323): adaptor related protein complex 2 sigma 1 subunit [K11827]
* SLC17A7 (102955175): MFS transporter, ACS family, solute carrier family 17 (sodium-dependent inorganic phosphate cotransporter), member 6/7/8 [K12302]
* SLC17A6 (102955225): MFS transporter, ACS family, solute carrier family 17 (sodium-dependent inorganic phosphate cotransporter), member 6/7/8 [K12302]
* SLC17A8 (102967613): MFS transporter, ACS family, solute carrier family 17 (sodium-dependent inorganic phosphate cotransporter), member 6/7/8 [K12302]
* VAMP2 (102956960): vesicle associated membrane protein 2 [K13504]
* SLC18A3 (102972167): MFS transporter, DHA1 family, solute carrier family 18 (vesicular acetylcholine transporter), member A3 [K14636]
* SLC32A1 (102950064): solute carrier family 32 member 1 [K15015]
* SYT1 (102952374): synaptotagmin 1 [K15290]
* RIMS1 (102950023): regulating synaptic membrane exocytosis 1 [K15291]
* STXBP1 (102962299): syntaxin binding protein 1 [K15292]
* UNC13B (102957742): unc-13 homolog B [K15293]
* UNC13A (102965122): unc-13 homolog A [K15293]
* UNC13C (102969661): protein unc-13 homolog C [K15293]
* CPLX2 (102960447): complexin 2 [K15294]
* CPLX4 (102948907): complexin 4 [K15295]
* CPLX3 (102972086): complexin 3 [K15295]
* NAPA (102963230): NSF attachment protein alpha [K15296]
* SNAP25 (102958652): synaptosome associated protein 25 [K18211]
* DNM2 (102965772): dynamin 2 [K23484; EC 3.6.5.5]

This pathway is Synaptic vesicle cycle - Panthera tigris altaica (Amur tiger).
KEGG pathway ptg04721
Class: Organismal Systems > Nervous system
